# LOC105175564 targets (part 1 of 2)

Organism: Sesamum indicum
Source: PlantRegMap
Method: promoter scan with the factor's binding motif, no further support

Genes with the motif in their promoter (2324):
LOC105176812, LOC105168055, LOC105176101, LOC105168301, LOC105163291, LOC105172202, LOC105163034, LOC105178435, TRNAA-AGC, LOC105176902, LOC105159759, LOC105161460, LOC105163003, LOC105171500, LOC105169132, LOC105158549, LOC105172301, LOC105174096, LOC105177766, LOC105169338, LOC105179798, LOC105179639, LOC105173052, LOC105172977, LOC105164601,
LOC105178846, LOC105175194, LOC105177785, LOC105156070, LOC105168739, LOC105172800, LOC105179744, LOC105156962, LOC105159761, LOC105166236, LOC105174789, LOC105157458, LOC105161105, LOC105159265, LOC105176811, LOC105178802, LOC105161475, LOC105156341, LOC105175255, LOC105172256, LOC105155204, LOC105165736, LOC105161288, LOC105175964, LOC105165502,
LOC105172688, LOC105177578, LOC105156243, LOC105175458, LOC105175429, LOC105155458, LOC105167456, LOC105164531, LOC105174529, LOC105169649, LOC105175409, LOC105167514, LOC105174699, LOC105163192, LOC105156502, LOC105176243, LOC105163905, LOC105170881, LOC105166847, LOC105159080, LOC105179632, LOC105169984, LOC105157925, LOC105170181, LOC105169423,
LOC105157907, TRNAE-UUC, LOC105172370, LOC105157778, LOC105168093, LOC105179909, LOC105175115, LOC105168087, LOC105168282, LOC105171510, LOC105170573, LOC105167317, LOC105178934, LOC105180297, LOC105171810, LOC105174781, LOC105168941, LOC105172544, LOC105177283, LOC105162602, LOC105163963, LOC105179556, LOC105178063, LOC105174481, LOC105157361,
LOC105174664, LOC105175894, LOC105156718, LOC105175368, LOC105168493, LOC105176239, LOC105174151, LOC105171832, LOC105166729, LOC105165082, LOC105163872, LOC105179131, LOC105174871, LOC105162687, LOC105176611, LOC105176879, LOC105168155, LOC105164368, LOC105171875, LOC105170533, LOC105172303, LOC105163532, LOC105167442, LOC105167597, LOC105169633,
LOC105179551, LOC105162846, LOC105166929, LOC105157461, LOC105171750, LOC105160348, LOC105163475, LOC105177971, LOC105175669, LOC105161370, LOC105172597, LOC105160603, LOC105164083, LOC105170199, LOC105177762, LOC105162217, LOC105165107, LOC105157716, LOC105175761, LOC105164446, LOC105173198, LOC105173259, LOC105156339, LOC105159735, LOC105176019,
LOC105175411, LOC105156878, LOC105172423, LOC105159462, LOC105178217, LOC105158101, LOC105158312, LOC105155749, LOC105178049, LOC105172716, LOC105159517, LOC105177682, LOC105160854, LOC105156039, LOC105178499, LOC105157396, LOC105165834, LOC105161245, LOC105173801, LOC105173634, LOC105173569, LOC105168167, LOC105173416, LOC105159721, LOC105161328,
LOC105174513, LOC105160177, LOC105170970, LOC105178861, LOC105171659, LOC105180194, LOC105156614, LOC105171026, LOC105170562, LOC105170583, LOC105165667, LOC105172670, LOC105172039, LOC105174486, LOC105167252, LOC105157986, LOC105169817, LOC105171172, LOC105178326, LOC105179079, LOC105175793, LOC105171043, LOC105160588, LOC105178612, LOC105171254,
LOC105168831, LOC105157476, LOC105171652, LOC105155738, LOC105157405, LOC105174763, LOC105173532, LOC105159104, LOC105169320, LOC105178933, LOC105157048, LOC105155411, LOC105164929, LOC105157622, LOC105168182, LOC105171897, LOC105157018, LOC105167613, LOC105157578, LOC105180211, LOC105156328, LOC105175746, LOC105158837, TRNAL-AAG, LOC105166107,
LOC105159898, LOC105163068, LOC105168363, LOC105162930, LOC105173859, LOC105170863, LOC105171135, LOC105169077, LOC105159493, LOC105159281, LOC105176507, LOC105177033, LOC105175413, LOC105166484, LOC105161449, LOC105166922, LOC105158941, LOC105172448, LOC105156482, LOC105161668, LOC105169740, LOC105171952, LOC105168361, LOC105163005, LOC105178925,
LOC105172831, LOC105168329, LOC105155455, LOC105161464, LOC105178235, LOC105178999, LOC105168308, LOC105157852, LOC105176935, LOC105160468, LOC105175357, LOC105158302, LOC105174493, LOC105180337, LOC105164505, LOC105160508, LOC105174905, LOC105177994, LOC105155553, LOC105177435, LOC105155735, LOC105170133, LOC105155808, LOC105161147, LOC105158738,
LOC105177760, LOC105174969, LOC105158500, LOC105174209, LOC105164565, LOC105162242, LOC105155350, LOC105157061, LOC105172522, LOC105171404, LOC105158576, LOC105178530, LOC105157844, LOC105161807, LOC105179502, LOC105173250, LOC105177055, LOC105164308, LOC105173752, LOC105173570, LOC105158820, LOC105176272, LOC105162645, LOC105164635, LOC105175144,
LOC105169891, LOC105161936, LOC105163825, LOC105177489, LOC105168571, LOC105161347, LOC105177672, LOC105179597, LOC105179492, LOC105179569, LOC105168608, LOC105172848, LOC105170539, LOC105169025, LOC105172939, LOC105168846, LOC105171242, LOC105164268, LOC105177669, LOC105177532, LOC105162662, LOC105170826, LOC105161075, LOC105161272, LOC105167512,
LOC105164808, LOC105164776, LOC105161901, LOC105175901, LOC105167247, LOC105158638, LOC105174500, LOC105158951, LOC105155247, LOC105161998, LOC105161896, LOC105162030, LOC105164113, LOC105157776, LOC105172590, LOC105166220, LOC105178342, LOC105163161, LOC105171144, LOC105161085, LOC105172841, LOC105175361, LOC105165547, LOC105157153, LOC105166894,
LOC105171850, LOC105159662, LOC105171003, LOC105168602, LOC105170848, LOC105170872, LOC105172299, LOC105165274, LOC105180299, LOC105162146, LOC105165319, LOC105156068, LOC105171048, LOC105163920, LOC105155244, LOC105157205, LOC105172345, LOC105156873, LOC105157914, LOC105177490, LOC105172929, LOC105158477, LOC105166647, LOC105166134, LOC105163854,
LOC105168561, LOC105171209, LOC105160155, LOC105168717, LOC105167978, LOC105157420, LOC105157383, LOC105163984, LOC105166747, LOC105158757, LOC105166248, LOC105167147, LOC105176515, LOC105169756, LOC105170728, LOC105161389, LOC105165475, LOC105163240, LOC105155448, LOC105157998, LOC105162747, LOC105167621, LOC105162067, LOC105163832, LOC105167016,
LOC105174283, LOC105161265, LOC105167714, LOC105155723, LOC105166548, LOC105178032, LOC105162302, LOC105163685, LOC105174456, LOC105155793, LOC105163323, LOC105163810, LOC105178086, LOC105163913, LOC105169124, LOC105168031, LOC105177636, LOC105176828, LOC105162358, LOC105156112, LOC105165643, LOC105165865, LOC105170469, LOC105161184, LOC105179489,
LOC105157616, LOC105178537, LOC105177590, LOC105161013, LOC105180082, LOC105164146, LOC105167631, LOC105169778, LOC105177782, LOC105171122, LOC105176740, LOC105156769, LOC105161223, LOC105174750, LOC105166842, LOC105169842, LOC105179319, LOC105165244, LOC105169779, LOC105176363, LOC105158490, LOC105163950, LOC105164455, LOC105166135, LOC105177259,
LOC105159008, LOC105177452, LOC105171241, LOC105165787, LOC105164983, LOC105176100, LOC105156487, LOC105170631, LOC105168219, LOC105160434, LOC105156141, LOC105174139, LOC105164862, LOC105174157, LOC105163078, LOC105156373, LOC105156916, LOC105166085, LOC105162832, LOC105173761, LOC105164037, LOC105158797, LOC105156516, LOC105164265, LOC105167219,
LOC105170744, LOC105178840, LOC105162988, LOC105177786, LOC105180166, LOC105157237, LOC105179981, LOC105171188, LOC105163072, LOC105160252, LOC105167587, LOC105158683, LOC105156062, LOC105168925, LOC105166366, LOC105158151, LOC105178777, LOC105166405, LOC105174792, LOC105155437, LOC105168241, LOC105173241, LOC105172704, LOC105178936, LOC105177093,
LOC105165844, LOC105177358, LOC105175145, LOC105172592, LOC105160891, LOC105157335, LOC105158204, LOC105175654, LOC105169559, LOC105174337, LOC105179578, LOC105175408, LOC105172107, LOC105177099, LOC105172996, LOC105177445, LOC105164740, LOC105174492, LOC105175706, LOC105179039, LOC105165431, LOC105170902, LOC105168024, LOC105164340, LOC105165069,
LOC105175640, LOC105166556, LOC105170495, LOC105179529, LOC105164236, LOC105172390, LOC105157269, LOC105177034, LOC105170608, LOC105157910, LOC105161650, LOC105166345, LOC105176025, LOC105162042, LOC105171297, LOC105163443, LOC105175191, LOC105168986, LOC105164347, LOC105163525, LOC105165462, LOC105175156, LOC105173160, LOC105159860, LOC105179888,
LOC105178350, LOC105160774, LOC105176845, LOC105165411, LOC105174865, LOC105161964, LOC105174963, LOC105170281, LOC105172207, LOC105159639, LOC105163274, LOC105163918, LOC105177543, LOC105163519, TRNAL-CAG, LOC105169272, LOC105175456, LOC105180043, LOC105178413, LOC105161324, LOC105164471, LOC105161307, LOC105172307, LOC105169090, LOC105169954,
LOC105175721, LOC105176166, LOC105156837, LOC105176390, LOC105166499, LOC105168000, LOC105172738, LOC105158836, LOC105156032, LOC105161799, LOC105175768, LOC105179453, LOC105162571, LOC105159364, LOC105156273, LOC105156178, LOC105173941, LOC105167362, LOC105179210, LOC105162182, LOC105177487, LOC105162325, LOC105163904, LOC105176926, LOC105160961,
LOC105162898, LOC105167654, LOC105158800, LOC105159737, LOC105179078, LOC105169133, LOC105165403, LOC105167227, LOC105170196, LOC105169716, LOC105170691, LOC105162781, LOC105178870, LOC105165273, LOC105178245, LOC105173367, LOC105169207, LOC105180033, LOC105167750, LOC105179202, LOC105166938, LOC105155794, LOC105176205, LOC105169847, LOC105165461,
LOC105160365, LOC105179857, LOC105179158, LOC105161057, LOC105165163, LOC105172845, LOC105171243, LOC105156928, LOC105157242, LOC105165315, LOC105177754, LOC105162464, LOC105176004, LOC105169546, LOC105171276, LOC105171525, LOC105173933, LOC105169955, LOC105178798, LOC105177520, LOC105168457, LOC105165813, LOC105167675, LOC105156712, LOC105155675,
LOC105180126, LOC105155533, LOC105164447, LOC105156884, LOC105178875, LOC105177159, LOC105163947, LOC105176664, LOC105172096, LOC105158628, LOC105158624, LOC105161351, LOC105173288, LOC105162342, LOC105172541, LOC105157978, LOC105162758, LOC105178908, LOC105175878, LOC105167011, LOC105161159, LOC105159244, LOC105156140, LOC105162022, LOC105176445,
LOC105161062, LOC105178827, LOC105168871, LOC105162060, LOC105156067, LOC105161373, LOC105167522, LOC105165065, LOC105173370, LOC105162588, LOC105178709, LOC105161333, LOC105156995, LOC105155229, LOC105158708, LOC105166443, LOC105170016, LOC105169767, LOC105160666, LOC105170287, LOC105174605, LOC105172406, LOC105167180, LOC105170242, LOC105171748,
LOC105178491, LOC105157124, LOC105167136, LOC105163439, LOC105173403, LOC105163746, LOC105177457, LOC105161852, LOC105180125, LOC105170356, LOC105155791, LOC105170866, LOC105155814, LOC105165532, LOC105177953, LOC105159378, LOC105171859, LOC105170508, LOC105161074, LOC105172896, LOC105158825, LOC105177450, LOC105177538, LOC105177819, LOC105167808,
LOC105175329, LOC105155562, LOC105174363, LOC105165278, LOC105175402, LOC105167330, LOC105179233, LOC105162910, LOC105179103, LOC105167651, LOC105171550, LOC105179814, LOC105157541, LOC105155191, LOC105168516, LOC105157357, LOC105178011, LOC105158977, LOC105165430, LOC105168691, LOC105164010, LOC105176502, LOC105170333, LOC105175475, LOC105177784,
LOC105163635, LOC105179119, LOC105175480, LOC105159133, LOC105172751, LOC105156704, LOC105176570, LOC105156766, LOC105161202, LOC105168882, LOC105178118, LOC105179765, LOC105159628, LOC105162257, LOC105172707, LOC105156911, LOC105179280, LOC105157621, LOC105173817, LOC105177243, LOC105172782, LOC105160500, LOC105177075, LOC105157943, LOC105159228,
LOC105177439, LOC105160587, LOC105179157, LOC105164248, LOC105164871, LOC105178206, LOC105158727, LOC105156725, LOC105175581, LOC105162864, LOC105173126, TRNAK-UUU, LOC105169013, LOC105178618, LOC105170763, LOC105178154, LOC105178562, LOC105175638, LOC105167060, LOC105171170, LOC105160985, LOC105168762, LOC105155936, LOC105179785, LOC105161211,
LOC105178005, LOC105179560, LOC105160040, LOC105155175, LOC105169925, LOC105162043, LOC105157536, LOC105171842, LOC105158560, LOC105171056, LOC105158721, LOC105174752, LOC105161417, LOC105168926, LOC105165381, LOC105158722, LOC105170555, LOC105158916, LOC105175426, LOC105179553, LOC105162471, LOC105160225, LOC105176961, LOC105157668, LOC105175898,
LOC105173899, LOC105156773, LOC105167867, LOC105177185, LOC105165705, LOC105169867, LOC105177161, LOC105162403, LOC105178027, LOC105165889, LOC105157320, LOC105179413, LOC105179603, LOC105165856, LOC105176215, LOC105160134, LOC105162198, LOC105156069, LOC105168300, LOC105175513, LOC105164689, LOC105168930, LOC105174965, LOC105166652, LOC105155193,
LOC105159487, LOC105171714, LOC105169390, LOC105178053, LOC105158172, LOC105165818, LOC105170061, LOC105164679, LOC105180274, LOC105157155, LOC105172426, LOC105167555, LOC105174802, LOC105178989, LOC105161699, LOC105157913, LOC105169691, LOC105172795, LOC105178860, LOC105156480, LOC105156722, LOC105164048, LOC105179203, LOC105158208, LOC105179500,
LOC105176529, TRNAV-UAC, LOC105172635, LOC105165829, LOC105174064, LOC105170233, LOC105155605, LOC105179031, LOC105166809, LOC105175642, LOC105175922, LOC105162745, LOC105157045, LOC105176317, LOC105165460, LOC105169312, LOC105171744, LOC105157539, LOC105162277, LOC105165148, LOC105158809, LOC105156139, LOC105174334, LOC105172308, LOC105158822,
LOC105164225, LOC105166732, LOC105165288, LOC105170307, LOC105160179, LOC105160866, LOC105166057, LOC105178240, LOC105180358, LOC105175810, LOC105156004, LOC105170484, LOC105176270, LOC105155727, LOC105167617, LOC105175379, LOC105174062, LOC105169874, LOC105168085, LOC105173120, LOC105160050, LOC105158758, LOC105167634, LOC105159474, LOC105160471,
LOC105176103, LOC105163556, LOC105165033, LOC105157406, LOC105174856, LOC105163539, LOC105166296, LOC105159512, LOC105174707, LOC105163756, LOC105180100, LOC105159049, LOC105171052, LOC105167030, LOC105159471, LOC105177080, LOC105178297, LOC105159350, LOC105161438, LOC105171865, LOC105176463, LOC105158011, LOC105168026, LOC105175921, LOC105164066,
LOC105157141, LOC105163238, LOC105175674, LOC105157789, LOC105176002, LOC105164512, LOC105175890, LOC105165146, LOC105170128, LOC105173359, LOC105158248, LOC105155846, LOC105159076, LOC105174265, LOC105179968, LOC105175397, LOC105172291, LOC105155179, LOC105165969, LOC105177305, LOC105167531, LOC105167579, LOC105162507, LOC105174855, LOC105158719,
LOC105157078, LOC105178390, LOC105171094, LOC105162469, LOC105174400, LOC105163293, LOC105155423, LOC105160552, LOC105172338, LOC105156997, LOC105158365, LOC105177897, LOC105174833, LOC105172579, LOC105173057, LOC105173813, LOC105178622, LOC105173560, LOC105163867, LOC105172341, LOC105170500, LOC105172577, LOC105176518, LOC105177282, LOC105175961,
LOC105172078, LOC105170005, LOC105170130, LOC105177951, LOC105161920, LOC105177387, LOC105155844, LOC105168539, LOC105167612, LOC105173296, LOC105160102, LOC105160887, LOC105173937, LOC105168337, LOC105176599, LOC105159537, LOC105161956, LOC105176829, LOC105158988, LOC105162254, LOC105178998, LOC105158405, LOC105178293, LOC105158964, LOC105157500,
LOC105155259, LOC105164654, LOC105163035, LOC105169243, LOC105179148, LOC105169210, LOC105165356, LOC105172219, LOC105179076, LOC105164942, LOC105168564, LOC105173378, LOC105166170, LOC105169178, LOC105164960, LOC105173131, LOC105158588, LOC105175968, LOC105174364, LOC105169230, LOC105169723, LOC105175816, LOC105167342, TRNAG-GCC, LOC105161729,
LOC105177470, LOC105158787, LOC105157412, LOC105168943, LOC105178428, LOC105161089, LOC105157928, LOC105162138, LOC105161378, LOC105161893, LOC105171218, LOC105157901, LOC105165265, LOC105161440, LOC105175244, LOC105165615, LOC105163412, LOC105170105, LOC105179573, LOC105159808, LOC105162340, LOC105174688, LOC105160197, LOC105163494, LOC105172175,
LOC105155758, LOC105178258, LOC105173366, LOC105167186, LOC105170256, LOC105179637, LOC105165495, LOC105158516, LOC105174868, LOC105171147, LOC105173278, LOC105160694, LOC105166061, LOC105177495, LOC105162973, LOC105161793, LOC105169721, LOC105166730, LOC105164383, LOC105178361, LOC105176475, LOC105175553, LOC105175522, LOC105157087, LOC105176723,
LOC105166060, LOC105165367, LOC105171244, LOC105177260, LOC105157768, LOC105162785, LOC105172767, LOC105160166, LOC105168578, LOC105156954, LOC105156984, LOC105177843, LOC105158542, LOC105163456, LOC105156084, LOC105159730, LOC105167282, LOC105174822, LOC105177240, LOC105172820, LOC105178220, LOC105163733, LOC105173456, LOC105164883, LOC105159306,
LOC105172663, LOC105179751, LOC105161359, LOC105169278, LOC105167902, LOC105174079, LOC105169855, LOC105162250, LOC105172955, LOC105166202, LOC105164832, LOC105163948, LOC105173906, LOC105155337, LOC105156385, LOC105157749, LOC105165976, LOC105177652, LOC105158001, LOC105178287, LOC105158273, LOC105171764, LOC105167197, LOC105171007, LOC105179138,
LOC105158078, LOC105166019, LOC105171073, LOC105175774, LOC105176873, LOC105170161, LOC105160670, LOC105175433, LOC105168175, LOC105162577, LOC105164101, LOC105164212, LOC105165450, LOC105174094, LOC105166158, LOC105171293, LOC105170682, LOC105171264, LOC105176565, LOC105165728, LOC105169442, LOC105167670, LOC105163489, LOC105178260, LOC105157310

Product: ethylene-responsive transcription factor 4
